MapMan bin: Protein homeostasis > proteolysis > metallopeptidase activities > FtsH endopeptidase activities > FtsH plastidial protease complexes > component FtsH7/9
Species: Arabidopsis thaliana
Database: MapMan bin assignment (PLAZA 5.0)
Identifier: 19.4.5.8.2.2
Parent bin: Protein homeostasis > proteolysis > metallopeptidase activities > FtsH endopeptidase activities > FtsH plastidial protease complexes

Genes assigned to this bin (2):
- ftsh9 (FTSH protease 9)
- ftsh7 (FTSH protease 7)
